Organism: Solanum lycopersicum
Source: MapMan bin assignment (MapMan store resource 539)

Genes assigned to this bin (1):
- LOC101245567 (pentatricopeptide repeat-containing protein)

MapMan bin: RNA processing > organelle machinery > RNA modification > C-to-U RNA editing > PPR-type RNA editing factor activities > RNA editing factor (CRR21)
Identifier: 16.6.2.2.4.44
Parent bin: RNA processing > organelle machinery > RNA modification > C-to-U RNA editing > PPR-type RNA editing factor activities
